Hexose metabolism in Algoriphagus kandeliae

Class: Carbohydrate metabolism. Proteins placed by automatic annotation (unreviewed entries).

Member: aldose 1-epimerase (EC 5.1.3.3). Genes: E4S40_11805 (A0A4Y9QU45)
  alpha-D-glucose = beta-D-glucose [RHEA:10264]
